Organism: Sugiyamaella lignohabitans. Proteins placed by automatic annotation (unreviewed entries).

Other members. Genes: GRE3 (AWJ20_3140, A0A167FNG1)

Pathway: D-xylose degradation (carbohydrate metabolism) in Sugiyamaella lignohabitans.
